Pathway: Arginine biosynthesis - Micromonospora profundi
KEGG pathway mprn00220
Organism: Micromonospora profundi (Prokaryotes > Bacteria > Actinomycetota > Micromonospora)
Genes are placed on KEGG's reference pathway by orthology. The organism may not use every step.
Only part of this genome's gene assignments is listed here.
Class: Metabolism > Amino acid metabolism

Ornithine-ammonia cycle (module M00978, complete in this genome):
(1) Ammonia => L-Glutamine. ATP + L-Glutamate + Ammonia <=> ADP + Orthophosphate + L-Glutamine (R00253, EC 6.3.1.2). Catalysed by glutamine synthetase: glnA (Q3V37_14845), glnA (Q3V37_14985), Q3V37_30925.
(2) L-Glutamine => Carbamoyl phosphate. 2 ATP + L-Glutamine + HCO3- + H2O <=> 2 ADP + Orthophosphate + L-Glutamate + Carbamoyl phosphate (R00575, EC 6.3.5.5). Catalysed by carbamoyl-phosphate synthase large subunit: carB (Q3V37_26630); carbamoyl-phosphate synthase small subunit: carA (Q3V37_26635).
(3) Carbamoyl phosphate => L-Citrulline. Carbamoyl phosphate + L-Ornithine <=> Orthophosphate + L-Citrulline (R01398, EC 2.1.3.3). Catalysed by ornithine carbamoyltransferase: Q3V37_00940, argF (Q3V37_26425).
(4) L-Citrulline => N-(L-Arginino)succinate. ATP + L-Citrulline + L-Aspartate <=> AMP + Diphosphate + N-(L-Arginino)succinate (R01954, EC 6.3.4.5). Catalysed by argininosuccinate synthase: Q3V37_26415, argG (Q3V37_28715).
(5) N-(L-Arginino)succinate => L-Arginine. N-(L-Arginino)succinate <=> Fumarate + L-Arginine (R01086, EC 4.3.2.1). Catalysed by argininosuccinate lyase: Q3V37_04040, argH (Q3V37_26410).
(6) L-Arginine => CO2 + Ammonia. L-Arginine + 2 H2O <=> L-Ornithine + CO2 + 2 Ammonia (R13308, EC 3.5.3.27). Catalysed by arginine dihydrolase: Q3V37_07325, Q3V37_11920.

Ornithine biosynthesis, glutamate => ornithine (module M00028, complete in this genome):
(1) L-Glutamate => N-Acetyl-L-glutamate. Acetyl-CoA + L-Glutamate <=> CoA + N-Acetyl-L-glutamate (R00259, EC 2.3.1.1). Catalysed by amino-acid N-acetyltransferase: Q3V37_02550; glutamate N-acetyltransferase / amino-acid N-acetyltransferase: argJ (Q3V37_26440); N-acetylglutamate synthase: Q3V37_11335.
(2) N-Acetyl-L-glutamate => N-Acetyl-L-glutamate 5-phosphate. ATP + N-Acetyl-L-glutamate <=> ADP + N-Acetyl-L-glutamate 5-phosphate (R02649, EC 2.7.2.8). Catalysed by acetylglutamate kinase: argB (Q3V37_26435).
(3) N-Acetyl-L-glutamate 5-phosphate => N-Acetyl-L-glutamate 5-semialdehyde. N-Acetyl-L-glutamate 5-semialdehyde + Orthophosphate + NADP+ <=> N-Acetyl-L-glutamate 5-phosphate + NADPH + H+ (R03443, EC 1.2.1.38). Catalysed by N-acetyl-gamma-glutamyl-phosphate reductase: argC (Q3V37_26445).
(4) N-Acetyl-L-glutamate 5-semialdehyde => N-Acetylornithine. N-Acetylornithine + 2-Oxoglutarate <=> N-Acetyl-L-glutamate 5-semialdehyde + L-Glutamate (R02283, EC 2.6.1.11). Catalysed by acetylornithine/N-succinyldiaminopimelate aminotransferase: Q3V37_26430.
(5) N-Acetylornithine <=> L-Ornithine. N-Acetylornithine + L-Glutamate <=> L-Ornithine + N-Acetyl-L-glutamate (R02282, EC 2.3.1.35). Catalysed by glutamate N-acetyltransferase / amino-acid N-acetyltransferase: argJ.

Further reactions:
  L-Glutamate <=> Ammonia. L-Glutamate + NAD+ + H2O <=> 2-Oxoglutarate + Ammonia + NADH + H+ (R00243, EC 1.4.1.2). Catalysed by glutamate dehydrogenase: Q3V37_12565.
  L-Glutamate <=> Ammonia. L-Glutamate + NADP+ + H2O <=> 2-Oxoglutarate + Ammonia + NADPH + H+ (R00248, EC 1.4.1.4). Catalysed by glutamate dehydrogenase (NADP+): gdhA (Q3V37_25235).
  L-Arginine <=> L-Citrulline. L-Arginine + H2O <=> L-Citrulline + Ammonia (R00552, EC 3.5.3.6). Catalysed by arginine deiminase: Q3V37_07400.
  L-Glutamine => Ammonia. L-Glutamine + H2O <=> L-Glutamate + Ammonia (R00256, EC 3.5.1.2, 6.3.5.5). Catalysed by carbamoyl-phosphate synthase large subunit: carB; carbamoyl-phosphate synthase small subunit: carA; phosphoribosylformylglycinamidine synthase subunit PurQ / glutaminase: purQ (Q3V37_06065).
  Urea => Ammonia + HCO3-. Urea + 2 H2O <=> HCO3- + 2 Ammonia (R13420, EC 3.5.1.5). Catalysed by urease subunit alpha: Q3V37_21070, Q3V37_23660; urease subunit beta: Q3V37_21065, Q3V37_23665; urease subunit gamma: Q3V37_21060, Q3V37_23670.

Modules complete in this genome:
  Ornithine biosynthesis, glutamate => ornithine (M00028)
  Arginine biosynthesis, ornithine => arginine (M00844)
  Ornithine-ammonia cycle (M00978)
